A KEGG organism pathway
Organism: Petroclostridium sp. X23 (Prokaryotes > Bacteria > Clostridia > Petroclostridium)
The steps and any description are KEGG's general ones. This genome's genes are matched to them by orthology.

[Reaction sequence 1]
1) alpha-D-Glucose => alpha-D-Glucose 6-phosphate. ATP + alpha-D-Glucose <=> ADP + alpha-D-Glucose 6-phosphate (R01786, EC 2.7.1.2). Catalysed by glucokinase: QKW49_13730.
2) alpha-D-Glucose 6-phosphate <=> D-Fructose 6-phosphate (R13199, EC 5.3.1.9). Catalysed by glucose-6-phosphate isomerase: QKW49_05900, QKW49_13365; glucose-6-phosphate isomerase, archaeal: QKW49_22385.
3) D-Fructose 6-phosphate => D-Fructose 1,6-bisphosphate. ATP + D-Fructose 6-phosphate <=> ADP + D-Fructose 1,6-bisphosphate (R00756, EC 2.7.1.11). Catalysed by 6-phosphofructokinase 1: QKW49_05780, pfkA (QKW49_07040); ATP-dependent phosphofructokinase / diphosphate-dependent phosphofructokinase: QKW49_13385, QKW49_14295, QKW49_14525.
4) D-Fructose 1,6-bisphosphate <=> Glycerone phosphate + D-Glyceraldehyde 3-phosphate (R01068, EC 4.1.2.13). Catalysed by fructose-bisphosphate aldolase, class II: QKW49_07345, QKW49_09395, QKW49_09420, QKW49_13370, QKW49_14825, QKW49_17155, fba (QKW49_21860).
5) Glycerone phosphate <=> D-Glyceraldehyde 3-phosphate. D-Glyceraldehyde 3-phosphate <=> Glycerone phosphate (R01015, EC 5.3.1.1). Catalysed by triosephosphate isomerase (TIM): QKW49_09065, tpiA (QKW49_09490), QKW49_13380.
6) D-Glyceraldehyde 3-phosphate <=> 3-Phospho-D-glyceroyl phosphate. D-Glyceraldehyde 3-phosphate + Orthophosphate + NAD+ <=> 3-Phospho-D-glyceroyl phosphate + NADH + H+ (R01061, EC 1.2.1.12, 1.2.1.59). Catalysed by glyceraldehyde 3-phosphate dehydrogenase (phosphorylating): gap (QKW49_08470), QKW49_08880; glyceraldehyde-3-phosphate dehydrogenase (NAD(P)+) (phosphorylating): QKW49_09405. Alternatively: D-Glyceraldehyde 3-phosphate + Orthophosphate + NADP+ <=> 3-Phospho-D-glyceroyl phosphate + NADPH + H+ (R01063, EC 1.2.1.59). Catalysed by glyceraldehyde-3-phosphate dehydrogenase (NAD(P)+) (phosphorylating): QKW49_09405.
7) 3-Phospho-D-glyceroyl phosphate <=> 3-Phospho-D-glycerate. ATP + 3-Phospho-D-glycerate <=> ADP + 3-Phospho-D-glyceroyl phosphate (R01512, EC 2.7.2.3). Catalysed by phosphoglycerate kinase: tpiA (QKW49_08465), QKW49_09410.
8) 3-Phospho-D-glycerate <=> 2-Phospho-D-glycerate. 2-Phospho-D-glycerate <=> 3-Phospho-D-glycerate (R01518, EC 5.4.2.12). Catalysed by 2,3-bisphosphoglycerate-independent phosphoglycerate mutase: gpmI (QKW49_08460); 2,3-bisphosphoglycerate-independent phosphoglycerate mutase: QKW49_12295.
9) 2-Phospho-D-glycerate <=> Phosphoenolpyruvate. 2-Phospho-D-glycerate <=> Phosphoenolpyruvate + H2O (R00658, EC 4.2.1.11). Catalysed by enolase 1/2/3: QKW49_05075, eno (QKW49_08455), QKW49_19885, QKW49_20200.
10) Phosphoenolpyruvate => Pyruvate. ATP + Pyruvate <=> ADP + Phosphoenolpyruvate (R00200, EC 2.7.1.40). Catalysed by pyruvate kinase: pyk (QKW49_07035).

[Reaction sequence 2]
1) Oxaloacetate => Phosphoenolpyruvate. GTP + Oxaloacetate <=> GDP + Phosphoenolpyruvate + CO2 (R00431, EC 4.1.1.32). Catalysed by phosphoenolpyruvate carboxykinase (GTP): QKW49_14530. Alternatively: ITP + Oxaloacetate <=> IDP + Phosphoenolpyruvate + CO2 (R00726, EC 4.1.1.32). Catalysed by phosphoenolpyruvate carboxykinase (GTP): QKW49_14530.
2) Phosphoenolpyruvate <=> 2-Phospho-D-glycerate. Reaction R00658 (QKW49_05075, eno, QKW49_19885, QKW49_20200), as in step 9 of reaction sequence 1.
3) 2-Phospho-D-glycerate <=> 3-Phospho-D-glycerate. Reaction R01518 (gpmI, QKW49_12295), as in step 8 of reaction sequence 1.
4) 3-Phospho-D-glycerate <=> 3-Phospho-D-glyceroyl phosphate. Reaction R01512 (tpiA, QKW49_09410), as in step 7 of reaction sequence 1.
5) 3-Phospho-D-glyceroyl phosphate <=> D-Glyceraldehyde 3-phosphate. Reaction R01061 (gap, QKW49_08880, QKW49_09405), as in step 6 of reaction sequence 1. Alternatively: Reaction R01063 (QKW49_09405), as in step 6 of reaction sequence 1.
6) D-Glyceraldehyde 3-phosphate <=> Glycerone phosphate. Reaction R01015 (QKW49_09065, tpiA, QKW49_13380), as in step 5 of reaction sequence 1.
7) Glycerone phosphate + D-Glyceraldehyde 3-phosphate <=> D-Fructose 1,6-bisphosphate. Reaction R01068 (QKW49_07345, QKW49_09395, QKW49_09420, QKW49_13370, QKW49_14825, QKW49_17155, fba), as in step 4 of reaction sequence 1.
8) D-Fructose 1,6-bisphosphate => D-Fructose 6-phosphate. D-Fructose 1,6-bisphosphate + H2O <=> D-Fructose 6-phosphate + Orthophosphate (R00762, EC 3.1.3.11). Catalysed by fructose-1,6-bisphosphatase II: glpX (QKW49_12625).

[Reaction sequence 3 (genes listed for only part of it)]
1) Pyruvate + Thiamin diphosphate => 2-(alpha-Hydroxyethyl)thiamine diphosphate. Reaction R00014. No gene is listed for this step.
2) 2-(alpha-Hydroxyethyl)thiamine diphosphate + Enzyme N6-(lipoyl)lysine => [Dihydrolipoyllysine-residue acetyltransferase] S-acetyldihydrolipoyllysine + Thiamin diphosphate. Reaction R03270. No gene is listed for this step.
3) [Dihydrolipoyllysine-residue acetyltransferase] S-acetyldihydrolipoyllysine <=> Acetyl-CoA + Enzyme N6-(dihydrolipoyl)lysine. Acetyl-CoA + Enzyme N6-(dihydrolipoyl)lysine <=> CoA + [Dihydrolipoyllysine-residue acetyltransferase] S-acetyldihydrolipoyllysine (R02569, EC 2.3.1.12). Catalysed by pyruvate dehydrogenase E2 component (dihydrolipoyllysine-residue acetyltransferase): QKW49_12905, QKW49_14390, QKW49_14420.
  Alternative to steps 1-3: Pyruvate => Acetyl-CoA. Pyruvate + CoA + NAD+ <=> Acetyl-CoA + CO2 + NADH + H+ (R00209, EC 1.2.1.104). Catalysed by dihydrolipoyl dehydrogenase: lpdA (QKW49_12900), lpdA (QKW49_14385), lpdA (QKW49_14415), lpdA (QKW49_15075); pyruvate dehydrogenase E2 component (dihydrolipoyllysine-residue acetyltransferase): QKW49_12905, QKW49_14390, QKW49_14420. Alternatively: 2 Reduced ferredoxin + Acetyl-CoA + CO2 + 2 H+ <=> 2 Oxidized ferredoxin + Pyruvate + CoA (R01196, EC 1.2.7.1, 1.2.7.11). Catalysed by 2-oxoglutarate/2-oxoacid ferredoxin oxidoreductase subunit alpha: QKW49_02350; 2-oxoglutarate/2-oxoacid ferredoxin oxidoreductase subunit beta: QKW49_02345; pyruvate-ferredoxin/flavodoxin oxidoreductase: nifJ (QKW49_17625), nifJ (QKW49_22485). Alternatively: Pyruvate + CoA + Oxidized flavodoxin <=> Acetyl-CoA + CO2 + Reduced flavodoxin (R10866, EC 1.2.8.1). Catalysed by pyruvate-ferredoxin/flavodoxin oxidoreductase: nifJ.
4) Enzyme N6-(dihydrolipoyl)lysine <=> Enzyme N6-(lipoyl)lysine. Enzyme N6-(dihydrolipoyl)lysine + NAD+ <=> Enzyme N6-(lipoyl)lysine + NADH + H+ (R07618, EC 1.8.1.4). Catalysed by dihydrolipoyl dehydrogenase: lpdA.

[Further reactions]
  beta-D-Glucose => beta-D-Glucose 6-phosphate. ATP + beta-D-Glucose <=> ADP + beta-D-Glucose 6-phosphate (R01600, EC 2.7.1.2). Catalysed by glucokinase: QKW49_13730.
  alpha-D-Glucose 6-phosphate <=> beta-D-Glucose 6-phosphate (R02739, EC 5.3.1.9). Catalysed by glucose-6-phosphate isomerase: QKW49_05900, QKW49_13365; glucose-6-phosphate isomerase, archaeal: QKW49_22385.
  alpha-D-Glucose 6-phosphate <=> beta-D-Fructose 6-phosphate (R02740, EC 5.3.1.9). Catalysed by glucose-6-phosphate isomerase: QKW49_05900, QKW49_13365; glucose-6-phosphate isomerase, archaeal: QKW49_22385.
  D-Fructose 6-phosphate <=> D-Fructose 1,6-bisphosphate. Diphosphate + D-Fructose 6-phosphate <=> Orthophosphate + D-Fructose 1,6-bisphosphate (R00764, EC 2.7.1.90). Catalysed by ATP-dependent phosphofructokinase / diphosphate-dependent phosphofructokinase: QKW49_13385, QKW49_14295, QKW49_14525.
  Pyruvate <=> Phosphoenolpyruvate. ATP + Pyruvate + Orthophosphate <=> AMP + Phosphoenolpyruvate + Diphosphate (R00206, EC 2.7.9.1). Catalysed by pyruvate, orthophosphate dikinase: ppdK (QKW49_02080).
  Acetate => Acetyl-CoA. ATP + Acetate + CoA <=> AMP + Diphosphate + Acetyl-CoA (R00235, EC 6.2.1.1). Catalysed by acetyl-CoA synthetase: QKW49_05970.
  (S)-Lactate <=> Pyruvate. (S)-Lactate + NAD+ <=> Pyruvate + NADH + H+ (R00703, EC 1.1.1.27). Catalysed by L-lactate dehydrogenase: QKW49_07895.
  Ethanol <=> Acetaldehyde. Ethanol + NAD+ <=> Acetaldehyde + NADH + H+ (R00754, EC 1.1.1.1). Catalysed by S-(hydroxymethyl)glutathione dehydrogenase / alcohol dehydrogenase: QKW49_03785; acetaldehyde dehydrogenase / alcohol dehydrogenase: adhE (QKW49_00595), adhE (QKW49_08505), adhE (QKW49_16110).
  D-Glucose 1-phosphate <=> alpha-D-Glucose 6-phosphate (R00959, EC 5.4.2.2). Catalysed by phosphoglucomutase: QKW49_16415.

Name of this pathway: Glycolysis / Gluconeogenesis - Petroclostridium sp. X23
KEGG pathway petr00010
Class: Metabolism > Carbohydrate metabolism

[Modules complete in this genome]
  Glycolysis, core module involving three-carbon compounds (M00002)
  Gluconeogenesis, oxaloacetate => fructose-6P (M00003)
  Glycolysis (Embden-Meyerhof pathway), glucose => pyruvate (M00001)
  Pyruvate oxidation, pyruvate => acetyl-CoA (M00307)
